Phytohormone action > brassinosteroid > conjugation and degradation > brassinosteroid hydroxylase (CYP72B)
Helianthus annuus, MapMan bin assignment (PLAZA 5.0)

Identifier: 11.3.3.2
Parent bin: Phytohormone action > brassinosteroid > conjugation and degradation

Genes assigned to this bin (3):
- HanXRQChr12g0356491
- HanXRQChr05g0142791
- HanXRQChr12g0356481
